Pantothenate and CoA biosynthesis in Brucella suis biovar 1 (strain 1330)
Subsystem of Path2Models BMID000000140790, a genome-scale metabolic model of Brucella suis biovar 1 (strain 1330). It holds 20 reactions and 16 genes.
The model assigns no subsystems; reactions are grouped by the KEGG pathway of their KEGG reaction, so a group may be only a fragment of its pathway. Arrows are two-way because the pipeline did not curate directions.

1. 5,6-Dihydrouracil:NADP+ oxidoreductase, EC 1.3.1.1, 1.3.1.2
   H(+) + uracil + NADPH <=> NADP(+) + 5,6-dihydrouracil  (intracellular)
   Genes: preA [BR0282]
   KEGG R00978

2. 5,6-Dihydrouracil amidohydrolase, EC 3.5.2.2
   H2O + 5,6-dihydrouracil <=> H(+) + N-carbamoyl-beta-alaninate  (intracellular)
   Genes: hydA [BR0278]
   KEGG R02269

3. N-Carbamoyl-beta-alanine amidohydrolase, EC 3.5.1.6
   2 H(+) + H2O + N-carbamoyl-beta-alaninate <=> CO(2) + beta-alanine zwitterion + NH4(+)  (intracellular)
   Genes: BR_RS01310 [BR0279]
   KEGG R00905

4. (R)-Pantoate:beta-alanine ligase (AMP-forming), EC 6.3.2.1
   H(+) + diphosphate(3-) + AMP + (R)-pantothenate <=> beta-alanine zwitterion + ATP + (R)-pantoate  (intracellular)
   Genes: panC [BR0329]
   KEGG R02473

5. Pantothenate amidohydrolase, EC 3.5.1.22
   H2O + (R)-pantothenate <=> beta-alanine zwitterion + (R)-pantoate  (intracellular)
   Genes: panC [BR0329]
   KEGG R02474

6. pyruvate:pyruvate acetaldehydetransferase (decarboxylating), EC 2.2.1.6, 4.1.3.18
   H(+) + 2 pyruvate <=> CO(2) + 2-acetyllactate  (intracellular)
   Genes: ilvN [BR1388] or BR_RS06415 [BR1389] or BR_RS14470 [BRA0945]
   KEGG R00006, R00226

7. 2,3-Dihydroxy-3-methylbutanoate:NADP+ oxidoreductase (isomerizing), EC 1.1.1.86
   H(+) + 2-acetyllactate + NADPH <=> NADP(+) + 2,3-dihydroxy-3-methylbutanoate  (intracellular)
   Genes: ilvC [BR1380]
   KEGG R03051, R04439

8. 2,3-Dihydroxy-3-methylbutanoate hydro-lyase, EC 4.2.1.9
   2,3-dihydroxy-3-methylbutanoate <=> H2O + 3-methyl-2-oxobutanoate  (intracellular)
   Genes: ilvD [BR0099] or BR_RS14445 [BRA0940]
   KEGG R01209, R04441

9. 5,10-Methylenetetrahydrofolate:3-methyl-2-oxobutanoate hydroxymethyltransferase, EC 2.1.2.11
   (6R)-5,10-methylenetetrahydrofolate + H2O + 3-methyl-2-oxobutanoate <=> (6S)-5,6,7,8-tetrahydrofolate + 2-dehydropantoate  (intracellular)
   Genes: panB [BR0330]
   KEGG R01226

10. N-[(R)-4'-Phosphopantothenoyl]-L-cysteine carboxy-lyase, EC 4.1.1.36
   H(+) + N-[(R)-4-phosphonatopantothenoyl]-L-cysteinate <=> CO(2) + D-pantetheine 4'-phosphate  (intracellular)
   Genes: coaBC [BRA1064]
   KEGG R03269

11. ATP:pantothenate 4'-phosphotransferase, EC 2.7.1.33, 2.7.1.34
   H(+) + D-pantetheine 4'-phosphate + ADP <=> pantetheine + ATP  (intracellular)
   Genes: coaA [BR2087]
   KEGG R02971

12. ATP:pantetheine-4'-phosphate adenylyltransferase, EC 2.7.7.3
   H(+) + ATP + D-pantetheine 4'-phosphate <=> diphosphate(3-) + 3'-dephospho-CoA(2-)  (intracellular)
   Genes: coaD [BR1095]
   KEGG R03035

13. ATP:dephospho-CoA 3'-phosphotransferase, EC 2.7.1.24
   H(+) + CoA + ADP <=> ATP + 3'-dephospho-CoA(2-)  (intracellular)
   Genes: coaE [BR2070]
   KEGG R00130

14. Dephospho-CoA nucleotidohydrolase, EC 3.6.1.9
   H2O + 3'-dephospho-CoA(2-) <=> 2 H(+) + AMP + D-pantetheine 4'-phosphate  (intracellular)
   Genes: coaD [BR1095]
   KEGG R03036

15. (R)-4'-Phosphopantothenate:L-cysteine ligase, EC 6.3.2.5
   H(+) + diphosphate(3-) + AMP + N-[(R)-4-phosphonatopantothenoyl]-L-cysteinate <=> ATP + (R)-4'-phosphopantothenate + L-cysteine zwitterion  (intracellular)
   Genes: coaBC [BRA1064]
   KEGG R04230

16. (R)-4'-Phosphopantothenate:L-cysteine ligase, EC 6.3.2.5
   (R)-4'-phosphopantothenate + L-cysteine zwitterion + CTP(3-) <=> H(+) + diphosphate(3-) + CMP + N-[(R)-4-phosphonatopantothenoyl]-L-cysteinate  (intracellular)
   Genes: coaBC [BRA1064]
   KEGG R04231

17. ATP:pantothenate 4'-phosphotransferase, EC 2.7.1.33
   H(+) + N-[(R)-4-phosphonatopantothenoyl]-L-cysteinate + ADP <=> ATP + N-[(R)-pantothenoyl]-L-cysteinate  (intracellular)
   Genes: coaA [BR2087]
   KEGG R04391

18. ATP:pantothenate 4'-phosphotransferase, EC 2.7.1.33
   H(+) + (R)-4'-phosphopantothenate + ADP <=> ATP + (R)-pantothenate  (intracellular)
   Genes: coaA [BR2087]
   KEGG R03018

19. 5,6-Dihydrouracil:NAD+ oxidoreductase, EC 1.3.1.1
   H(+) + NADH(2-) + uracil <=> 5,6-dihydrouracil + NAD(+)  (intracellular)
   Genes: preA [BR0282]
   KEGG R00977

20. CoA:apo-[acyl-carrier-protein] pantetheinephosphotransferase, EC 2.7.8.-, 2.7.8.7
   CoA + apo-[acyl-carrier protein] <=> adenosine 3',5'-bisphosphate + holo-[acyl-carrier protein]  (intracellular)
   Genes: acpS [BR0659]
   KEGG R01625

Genes: preA, hydA, BR_RS01310, ilvD, BR_RS14445, ilvN, BR_RS06415, BR_RS14470, panC, coaE, acpS, coaA, coaBC, panB, ilvC, coaD